Pathway: Methane metabolism - Sporosarcina ureae
KEGG pathway sure00680
Organism: Sporosarcina ureae (Prokaryotes > Bacteria > Bacilli > Sporosarcina)
The steps and any description are KEGG's general ones. This genome's genes are matched to them by orthology.
Only part of this genome's gene assignments is listed here.
Class: Metabolism > Energy metabolism

Serine biosynthesis, glycerate-3P => serine (module M00020, partly present)
(1) 3-Phospho-D-glycerate => 3-Phosphonooxypyruvate. 3-Phospho-D-glycerate + NAD+ <=> 3-Phosphonooxypyruvate + NADH + H+ (R01513, EC 1.1.1.95). Catalysed by D-3-phosphoglycerate dehydrogenase / 2-oxoglutarate reductase: SporoP32a_11195.
(2) 3-Phosphonooxypyruvate => O-Phospho-L-serine. O-Phospho-L-serine + 2-Oxoglutarate <=> 3-Phosphonooxypyruvate + L-Glutamate (R04173, EC 2.6.1.52). Catalysed by phosphoserine aminotransferase: SporoP32a_15370.
(3) O-Phospho-L-serine => L-Serine. Reaction R00582.

Formaldehyde assimilation, ribulose monophosphate pathway (module M00345, partly present)
(1) D-Ribulose 5-phosphate + Formaldehyde => D-arabino-Hex-3-ulose 6-phosphate. Reaction R05338.
(2) D-arabino-Hex-3-ulose 6-phosphate => D-Fructose 6-phosphate. Reaction R05339.
(3) D-Fructose 6-phosphate => D-Fructose 1,6-bisphosphate. ATP + D-Fructose 6-phosphate <=> ADP + D-Fructose 1,6-bisphosphate (R00756, EC 2.7.1.11). Catalysed by 6-phosphofructokinase 1: SporoP32a_02895.
(4) D-Fructose 1,6-bisphosphate <=> D-Glyceraldehyde 3-phosphate. D-Fructose 1,6-bisphosphate <=> Glycerone phosphate + D-Glyceraldehyde 3-phosphate (R01068, EC 4.1.2.13). Catalysed by fructose-bisphosphate aldolase, class II: SporoP32a_12070.

Further reactions
- 2-Phospho-D-glycerate <=> Phosphoenolpyruvate. 2-Phospho-D-glycerate <=> Phosphoenolpyruvate + H2O (R00658, EC 4.2.1.11). Catalysed by enolase 1/2/3: eno (SporoP32a_05180).
- Acetyl phosphate <=> Acetyl-CoA. Acetyl-CoA + Orthophosphate <=> CoA + Acetyl phosphate (R00230, EC 2.3.1.8). Catalysed by phosphate acetyltransferase: eutD (SporoP32a_11910).
- Acetate <=> Acetyl-CoA. ATP + Acetate + CoA <=> AMP + Diphosphate + Acetyl-CoA (R00235, EC 6.2.1.1). Catalysed by acetyl-CoA synthetase: SporoP32a_02440, SporoP32a_02985.
- D-Fructose 1,6-bisphosphate => D-Fructose 6-phosphate. D-Fructose 1,6-bisphosphate + H2O <=> D-Fructose 6-phosphate + Orthophosphate (R00762, EC 3.1.3.11). Catalysed by fructose-1,6-bisphosphatase II: glpX (SporoP32a_12085).
- 2-Phospho-D-glycerate <=> 3-Phospho-D-glycerate (R01518, EC 5.4.2.11, 5.4.2.12). Catalysed by 2,3-bisphosphoglycerate-independent phosphoglycerate mutase: SporoP32a_05185; 2,3-bisphosphoglycerate-dependent phosphoglycerate mutase: SporoP32a_06665.
- Formate => CO2. Formate + NAD+ <=> H+ + CO2 + NADH (R00519, EC 1.17.1.9). Catalysed by formate dehydrogenase major subunit: SporoP32a_15395.
- S-(Hydroxymethyl)glutathione => S-Formylglutathione. S-(Hydroxymethyl)glutathione + NAD+ <=> S-Formylglutathione + NADH + H+ (R06983, EC 1.1.1.284). Catalysed by S-(hydroxymethyl)glutathione dehydrogenase / alcohol dehydrogenase: SporoP32a_04725, SporoP32a_09365.
